Molybdopterin biosynthesis in Leptospirillum ferriphilum ML-04

Genome GCF_000299235.1 (Other_Bacteria); 3 of 12 orthologous groups present.

- ModA, ABC-type molybdate transport system, periplasmic component (COG0725): LFML04_RS01005 (WP_014959974.1, 339 aa)
- MoaD, Molybdopterin synthase sulfur carrier subunit MoaD (COG1977; EC 2.8.1.12): LFML04_RS04300 (WP_014960632.1, 93 aa)
  2 [molybdopterin-synthase sulfur-carrier protein]-C-terminal-Gly-aminoethanethioate + cyclic pyranopterin phosphate + H2O = molybdopterin + 2 [molybdopterin-synthase sulfur-carrier protein]-C-terminal Gly-Gly + 2 H(+)
- ThiF, Molybdopterin biosynthesis adenylyltransferase (COG0476; EC 2.7.7.80): LFML04_RS04290 (WP_014960630.1, 270 aa), LFML04_RS04310 (WP_014960634.1, 267 aa)
  [molybdopterin-synthase sulfur-carrier protein]-C-terminal Gly-Gly + ATP + H(+) = [molybdopterin-synthase sulfur-carrier protein]-C-terminal Gly-Gly-AMP + diphosphate
Not found in this genome: ModB (COG4149), ModC (COG4148), MoaA (COG2896), MoaC (COG0315), MoaE (COG0314), MobA (COG0746), MobB (COG1763), MoeA (COG0303), MoaB (COG0521)
